Pathway: Pentose and glucuronate interconversions - Aurantimonas sp. HBX-1
KEGG pathway aub00040
Organism: Aurantimonas sp. HBX-1 (Prokaryotes > Bacteria > Alphaproteobacteria > Aurantimonas)
Derived from the reference map by orthology, which does not show that the pathway is active here.
Only part of this genome's gene assignments is listed here.
Class: Metabolism > Carbohydrate metabolism

Reactions:
D-Xylulose <=> D-Xylulose 5-phosphate. ATP + D-Xylulose <=> ADP + D-Xylulose 5-phosphate (R01639, EC 2.7.1.17). Catalysed by xylulokinase: xylB (LXB15_16920).
D-Glucose 1-phosphate => UDP-glucose. UTP + D-Glucose 1-phosphate <=> Diphosphate + UDP-glucose (R00289, EC 2.7.7.9). Catalysed by UTP--glucose-1-phosphate uridylyltransferase: galU (LXB15_14315).
D-Glucuronate <=> D-Fructuronate (R01482, EC 5.3.1.12). Catalysed by glucuronate isomerase: uxaC (LXB15_02235).
D-Mannonate <=> 2-Dehydro-3-deoxy-D-gluconate. D-Mannonate <=> 2-Dehydro-3-deoxy-D-gluconate + H2O (R05606, EC 4.2.1.8). Catalysed by mannonate dehydratase: uxuA (LXB15_02225).
D-Galacturonate <=> D-Tagaturonate (R01983, EC 5.3.1.12). Catalysed by glucuronate isomerase: uxaC.
D-Xylose <=> D-Xylulose (R01432, EC 5.3.1.5). Catalysed by xylose isomerase: xylA (LXB15_16925).
5-Dehydro-4-deoxy-D-glucuronate <=> (4S)-4,6-Dihydroxy-2,5-dioxohexanoate (R04383, EC 5.3.1.17). Catalysed by 4-deoxy-L-threo-5-hexosulose-uronate ketol-isomerase: kduI (LXB15_02265).
2-Dehydro-3-deoxy-D-gluconate <=> (4S)-4,6-Dihydroxy-2,5-dioxohexanoate. 2-Dehydro-3-deoxy-D-gluconate + NAD+ <=> (4S)-4,6-Dihydroxy-2,5-dioxohexanoate + NADH + H+ (R01542, EC 1.1.1.127). Catalysed by 2-dehydro-3-deoxy-D-gluconate 5-dehydrogenase: kduD (LXB15_02270).
D-Ribulose 5-phosphate <=> D-Xylulose 5-phosphate (R01529, EC 5.1.3.1). Catalysed by ribulose-phosphate 3-epimerase: rpe (LXB15_16045).
